Regulon: 358332 targets
Species: Arabidopsis lyrata
Database: PlantRegMap
Method: promoter motif matches that lie in conserved elements or pass the FunTFBS conservation filter

Targets with a functional binding site (FunTFBS) (424):
311954 312521 313123 314742 315244 315474 315481 315745 316857 318821 319764 320017 321182 321348 321394 323459 324130 324871 326991 327396 327611 327784 328078 328325 328609
329112 331018 331796 332329 332429 334053 335224 336125 340917 350793 352273 353011 354257 356132 358300 470228 470280 470282 470323 470335 470376 470401 470689 470730 470774
471147 471171 471234 471628 471709 471713 471827 471924 471925 472100 472123 472144 472192 472406 472530 472739 472929 473254 473497 473812 474119 474340 474437 474511 474533
474551 474570 474610 474725 474819 474878 475174 475272 475527 475805 475883 476013 476029 476133 476442 476565 476579 476620 476696 476698 476892 477055 477073 477137 477206
477443 477488 477631 477813 477854 478007 478059 478165 478176 478447 478791 478956 478974 479057 479158 479172 479200 479327 479387 479472 479750 479847 479857 479910 480337
480470 480743 481037 481188 481442 481759 481926 482041 482050 482277 482425 482523 482642 482750 482777 482874 482876 482935 482966 483184 483594 483681 483704 483806 483815
483843 484057 484188 484426 484649 485431 485538 485557 485679 485711 485723 485760 485777 485801 485913 485933 485945 486111 486140 486205 486206 486329 486432 486577 486578
486615 486624 486642 486731 486810 486949 486997 487084 487276 487310 487312 487332 487773 487791 487818 487909 488325 488361 488429 488595 488722 488845 489037 489158 489264
489289 489576 489982 490167 490334 490389 490517 490786 490808 490844 491005 491205 491431 491637 491638 491763 492104 492269 492319 492320 492397 492441 492473 492523 492580
492722 492891 492966 493043 493119 493181 493211 493364 493452 493706 493708 493869 493966 494137 494628 494739 494741 494761 494777 494838 495066 495163 495204 495289 495834
495968 496045 496070 496246 496313 496427 496554 496694 496886 496919 496947 497080 497263 497270 497370 887734 889863 890595 891182 891774 892520 894396 894965 895001 895482
896731 896925 897674 897736 901512 901651 903036 905233 905775 909243 909668 909828 911029 912893 915254 915302 915359 915377 916065 918607 919476 919477 920027 920157 920317
921263 921335 922860 923281 923621 923739 923767 923930 923937 924235 924484 924835 924950 925268 925695 925751 926401 926497 926900 926901 927111 927129 927147 927270 927303
927559 927561 928191 928336 928513 928710 928711 928723 928811 929155 929169 929590 929797 929847 929856 929873 930040 930053 930157 930245 930410 930774 931381 932060 932186
933344 933590 934293 934520 934625 934805 935148 935400 935405 935552 935763 937649 937667 937928 938046 938068 938123 938194 938240 938526 939208 939212 939346 939389 939503
939693 939949 939966 940462 941181 941538 941687 941753 942065 942355 942793 942923 943195 943629 943829 943979 944141 944205 944293 944453 944876 944897 944926 945188 945626
945907 946655 947029 947070 947661 948136 948855 949389 949776 950264 950267 950278 950378 950508 950559 950897 951117 951151 951254 951308 951334 951412 951584 951932

Targets with a motif in a conserved element (356):
311551 312524 312925 312926 313693 314700 315545 316768 317768 318028 318925 319024 320665 324578 325028 326110 326139 327689 328109 328440 330253 332733 334013 334507 339683
339887 339925 345328 345506 345509 349529 350003 350155 350922 353119 353160 355122 355983 356437 356713 358793 359028 359205 470177 470446 470502 470633 470895 470920 471533
471623 471910 472806 473001 473153 473229 473399 473473 473951 474037 474229 474355 474484 474686 474690 474784 475010 475092 475162 475189 475300 475358 475522 475526 475572
475901 475959 476053 476111 476326 476418 476435 476517 476621 476624 476774 476801 476815 476940 477264 477472 477494 477545 477600 477973 478155 478288 478618 478641 478689
478797 478943 479265 479458 479469 479514 480865 481043 481085 481151 481296 481404 481656 482279 482406 482407 482552 482681 482806 482998 483415 483456 483602 483709 483710
483923 484143 484148 484476 484507 484913 485118 485224 485285 485391 485438 485498 485499 485521 485571 485659 485693 485905 486028 486045 486137 486239 486430 486516 486946
486972 487046 487124 487184 487319 487521 487557 487667 487699 487941 487977 488159 488208 488460 488464 488566 488789 489250 489258 490030 490157 490368 490543 490593 490642
490825 490882 491000 491124 491390 491501 491566 491885 491890 491939 492454 492645 493113 493136 493225 493268 493342 493471 493483 493510 493689 493981 494467 494620 494908
494930 495089 495116 495225 495242 495312 495319 495328 495458 495515 495905 495944 496048 496189 496336 496448 496591 496615 496697 496763 496863 496922 496949 888198 892302
893810 894136 894792 895432 895553 895846 896860 896934 899665 900580 900584 902501 902855 902937 903003 904129 904392 904771 905913 908032 909562 909961 909976 912582 913019
913079 913177 913857 915316 916775 917207 917927 918530 919466 919563 920054 921275 921610 921700 921726 921733 921800 922573 923119 924047 924077 924078 924151 924152 925953
925997 926062 926066 926138 926547 926675 926864 927040 927380 927497 927560 927562 928255 928388 928734 928962 929308 929800 931629 931690 933283 933334 933473 933893 934220
934910 935521 937399 937718 938003 938281 938992 939607 939859 940126 940352 940762 940775 940783 940828 940838 940852 941255 941368 941423 942118 942456 942557 943181 943312
943350 943524 943669 943696 943720 943769 944179 944646 945162 945695 946241 946606 946663 947481 947484 947621 947662 947862 949437 949484 949628 949647 949764 949843 950420
950830 951177 951235 951357 951910 952026
